One subsystem of KBase model GCF_000019365.1, a genome-scale metabolic model of Methylobacterium sp. 4-46: 4 reactions and 8 genes.
The model file names no subsystems; reactions are grouped by the subsystem or pathway that their identifiers have in BiGG, VMH, KEGG or MetaCyc, so a group may be only a fragment of its pathway.

1. ATP:D-ribulose-5-phosphate 1-phosphotransferase, EC 2.7.1.19
   ATP + D-Ribulose5-phosphate ⇌ ADP + H+ + D-Ribulose 1,5-bisphosphate  (cytosol)
   Genes: M446_RS10850
   KEGG R01523

2. Sedoheptulose 1,7-bisphosphate D-glyceraldehyde-3-phosphate-lyase, EC 4.1.2.-, 4.1.2.13
   Sedoheptulose 1,7-bisphosphate ⇌ Glycerone-phosphate + D-Erythrose4-phosphate  (cytosol)
   Genes: M446_RS29000
   KEGG R01829

3. D-Fructose 6-phosphate:D-glyceraldehyde-3-phosphate glycolaldehyde transferase, EC 2.2.1.1
   D-fructose-6-phosphate + Glyceraldehyde3-phosphate ⇌ D-Xylulose5-phosphate + D-Erythrose4-phosphate  (cytosol)
   Genes: (M446_RS17930 and M446_RS13120 and M446_RS04850) or M446_RS13140 or M446_RS13145
   KEGG R01067

4. D-fructose-6-phosphate D-erythrose-4-phosphate-lyase (adding phosphate; acetyl-phosphate-forming), EC 4.1.2.22
   Phosphate + D-fructose-6-phosphate → H2O + Acetylphosphate + D-Erythrose4-phosphate  (cytosol)
   Genes: M446_RS17085
   KEGG R00761

Genes: M446_RS10850, M446_RS29000, M446_RS17085, M446_RS17930, M446_RS13120, M446_RS04850, M446_RS13140, M446_RS13145

Subsystem: Carbon fixation in photosynthetic organisms